MapMan bin: Cytoskeleton organisation > microfilament network > actin-membrane compartment interaction > NET-type actin-membrane nexus protein families
Species: Cucumis sativus L.
Database: MapMan bin assignment (PLAZA 5.0)
Identifier: 20.2.5.1
Parent bin: Cytoskeleton organisation > microfilament network > actin-membrane compartment interaction
Child terms with annotated genes: Cytoskeleton organisation > microfilament network > actin-membrane compartment interaction > NET-type actin-membrane nexus protein families > actin-binding protein (NET1) (3); Cytoskeleton organisation > microfilament network > actin-membrane compartment interaction > NET-type actin-membrane nexus protein families > actin-binding protein (NET2) (2); Cytoskeleton organisation > microfilament network > actin-membrane compartment interaction > NET-type actin-membrane nexus protein families > actin-binding protein (NET4) (2)

Cytoskeleton organisation > microfilament network > actin-membrane compartment interaction > NET-type actin-membrane nexus protein families > actin-binding protein (NET1) (3):
- CsaV3_2G013610
- CsaV3_3G013000
- CsaV3_7G027820

Cytoskeleton organisation > microfilament network > actin-membrane compartment interaction > NET-type actin-membrane nexus protein families > actin-binding protein (NET2) (2):
- CsaV3_3G006880
- CsaV3_3G048010

Cytoskeleton organisation > microfilament network > actin-membrane compartment interaction > NET-type actin-membrane nexus protein families > actin-binding protein (NET4) (2):
- CsaV3_1G004810
- CsaV3_5G039300
